Pathway: Gastric cancer - Nyctereutes procyonoides (raccoon dog)
KEGG pathway npo05226
Organism: Nyctereutes procyonoides (raccoon dog) (Eukaryotes > Animals > Mammals > Carnivora)
Projected from a reference pathway through KEGG orthologs, so not all of it need apply to this organism.
Class: Human Diseases > Cancer: specific types

Gastric cancer (GC) is one of the world's most common cancers. According to Lauren's histological classification gastric cancer is divided into two distinct histological groups - the intestinal and diffuse types. Several genetic changes have been identified in intestinal-type GC. The intestinal metaplasia is characterized by mutations in p53 gene, reduced expression of retinoic acid receptor beta (RAR-beta) and hTERT expression. Gastric adenomas furthermore display mutations in the APC gene, reduced p27 expression and cyclin E amplification. In addition, amplification and overexpression of c-ErbB2, reduced TGF-beta receptor type I (TGFBRI) expression and complete loss of p27 expression are commonly observed in more advanced GC. The main molecular changes observed in diffuse-type GCs include loss of E-cadherin function by mutations in CDH1 and amplification of MET and FGFR2F.

## Interactions and regulation (reference wiring, genes placed by orthology)
* Key: -> activation, -| inhibition, => induced expression, =| repressed expression, --- binding, -+- dissociation, ..> indirect effect, -/- lost interaction, ... state change.
* CDX2 => CDH17; REG4/129501190 [REG4]; ABCB1
* CDX2 =| SHH
* WNT1 group (WNT1, WNT2B, WNT2, WNT3, WNT3A, WNT4, WNT5B, WNT5A, WNT6, WNT7B, WNT7A, WNT8B, WNT8A, WNT9B, WNT9A, WNT10B, WNT10A, WNT11, WNT16) -> the complex of LRP5/LRP6 + FZD1 group (FZD1, FZD7, FZD2, FZD3, FZD4, FZD8, FZD5, FZD6, FZD10, FZD9)
* FZD1 group -> DVL2/DVL1/DVL3
* DVL2/DVL1/DVL3 --- 129523328 [FRAT1]/129523327 [FRAT2]
* DVL2/DVL1/DVL3 -| GSK3B
* the complex of AXIN1/AXIN2 + APC/APC2 + GSK3B -| the complex of CSNK1A1 + CTNNB1 (phosphorylation)
* CTNNB1 -> TCF7 group (TCF7, TCF7L1, TCF7L2, LEF1)
* TCF7 group => MYC; CCND1
* Retinoate/9-cis-Retinoic acid -> the complex of RARB + RXRA/RXRB/RXRG (missing interaction)
* TP53 -/- CDKN1A; GADD45G/GADD45A/GADD45B; BAX; BAK1; DDB2; POLK
* EGF -> the complex of ERBB2 + EGFR
* the complex of ERBB2 + EGFR -> SHC1 group (SHC1, SHC2, SHC3, SHC4); PIK3CD group (PIK3CD, PIK3CA, PIK3CB, PIK3R1, PIK3R3, PIK3R2)
* SHC1 group -> GRB2
* GRB2 -> SOS2/SOS1
* SOS2/SOS1 -> HRAS/KRAS/NRAS
* HRAS/KRAS/NRAS -> ARAF/BRAF/RAF1
* ARAF/BRAF/RAF1 -> MAP2K1/MAP2K2 (phosphorylation)
* MAP2K1/MAP2K2 -> MAPK1/MAPK3/129502349 [ERK] (phosphorylation)
* PIK3CD group -> Phosphatidylinositol-3,4,5-trisphosphate
* Phosphatidylinositol-3,4,5-trisphosphate -> AKT1 group (AKT1, AKT2, AKT3, 129514778 [AKT], 129517633 [AKT])
* AKT1 group -> MTOR (indirect effect)
* AKT1 group -| TP53 (phosphorylation)
* TP53 -| 129495480 [BCL2]/129514527 [BCL2]
* MTOR -> RPS6KB2/RPS6KB1
* TERT -> DNA
* TGFB1/TGFB2/TGFB3 -> the complex of TGFBR1 + TGFBR2
* the complex of TGFBR1 + TGFBR2 -/- SMAD2/SMAD3
* SMAD2/SMAD3 --- 129495555 [SMAD4]/129514601 [SMAD4]
* SMAD2/SMAD3 => CDKN2B; CDKN1A (missing interaction)
* CDKN1B -| the complex of CCNE2/CCNE1/129497562 [CCNE] + CDK2 (missing interaction)
* the complex of CCNE2/CCNE1/129497562 [CCNE] + CDK2 phosphorylates RB1
* RB1 -+- E2F1/E2F2/E2F3
* CDH1/129496858 [CDH1] --- CTNNA1/CTNNA3/CTNNA2; JUP
* CDH1/129496858 [CDH1] --- CTNNB1 (missing interaction)
* HGF -> MET
* MET -> GRB2; GAB1
* GAB1 -> PIK3CD group
* AKT1 group -| GSK3B
* FGF1 group (FGF1, FGF2, FGF8, FGF17, FGF4, FGF5, FGF3, FGF6, FGF9, FGF7, FGF10, FGF18, FGF20, FGF16, FGF22, FGF19, FGF21, FGF23) -> FGFR2
* FGFR2 -> GRB2; GAB1
* TERT -> DNA
* TP53 => CDKN1A; GADD45G/GADD45A/GADD45B; BAX; BAK1; DDB2; POLK (missing interaction)

## Genes
* WNT8B (129493561): protein Wnt-8b [K00714]
* FZD3 (129493707): frizzled-3 [K02329]
* FGF8 (129493821): fibroblast growth factor 8 isoform X1 [K04358]
* TCF7L2 (129493862): transcription factor 7-like 2 isoform X1 [K04491]
* FGF17 (129493891): fibroblast growth factor 17 isoform X1 [K04358]
* EGFR (129494118): epidermal growth factor receptor isoform X1 [K04361; EC 2.7.10.1]
* HRAS (129494224): GTPase HRas isoform X1 [K02833]
* HGF (129494407): hepatocyte growth factor isoform X1 [K05460]
* WNT8A (129494611): protein Wnt-8a [K00714]
* CTNNA1 (129494741): catenin alpha-1 [K05691]
* TCF7 (129494859): transcription factor 7 isoform X1 [K02620]
* CDKN2B (129495074): cyclin-dependent kinase 4 inhibitor B [K04685]
* TGFBR1 (129495112): TGF-beta receptor type-1 isoform X1 [K04674; EC 2.7.11.30]
* 129495480: apoptosis regulator Bcl-2 isoform X1 [K02161]
* 129495555: mothers against decapentaplegic homolog 4 [K04501]
* CCNE2 (129495669): G1/S-specific cyclin-E2 [K06626]
* FZD6 (129495713): frizzled-6 isoform X1 [K02376]
* CDH17 (129495720): cadherin-17 [K06811]
* JUP (129495798): junction plakoglobin [K10056]
* AKT1 (129495892): RAC-alpha serine/threonine-protein kinase [K04456; EC 2.7.11.1]
* TGFB3 (129496088): transforming growth factor beta-3 proprotein [K13377]
* SOS2 (129496132): son of sevenless homolog 2 [K03099]
* E2F1 (129496621): transcription factor E2F1 [K17454]
* CDH1 (129496751): cadherin-1 [K05689]
* PIK3CD (129496789): phosphatidylinositol 4,5-bisphosphate 3-kinase catalytic subunit delta isoform isoform X1 [K00922; EC 2.7.1.153]
* 129496858: cadherin-1-like [K05689]
* DVL2 (129496981): segment polarity protein dishevelled homolog DVL-2 isoform X1 [K02353]
* TP53 (129497070): cellular tumor antigen p53 isoform X1 [K04451]
* 129497562: G1/S-specific cyclin-E1 [K06626]
* DVL1 (129497764): segment polarity protein dishevelled homolog DVL-1 isoform X1 [K02353]
* FZD1 (129498263): frizzled-1 [K02432]
* ABCB1 (129498291): ATP-dependent translocase ABCB1 isoform X1 [K05658; EC 7.6.2.2]
* TERT (129498630): LOW QUALITY PROTEIN: telomerase reverse transcriptase [K11126; EC 2.7.7.49]
* PIK3CA (129498637): phosphatidylinositol 4,5-bisphosphate 3-kinase catalytic subunit alpha isoform [K00922; EC 2.7.1.153]
* DVL3 (129498669): segment polarity protein dishevelled homolog DVL-3 isoform X1 [K02353]
* DDB2 (129499055): DNA damage-binding protein 2 isoform X1 [K10140]
* FZD8 (129499073): frizzled-8 [K02375]
* FGF4 (129499133): LOW QUALITY PROTEIN: fibroblast growth factor 4 [K04358]
* CTNNA3 (129499209): catenin alpha-3 isoform X1 [K05691]
* AKT2 (129499851): RAC-beta serine/threonine-protein kinase isoform X1 [K04456; EC 2.7.11.1]
* FGF21 (129499873): fibroblast growth factor 21 [K22429]
* GADD45G (129500388): growth arrest and DNA damage-inducible protein GADD45 gamma isoform X1 [K04402]
* SHC3 (129500459): SHC-transforming protein 3 isoform X1 [K17448]
* LRP5 (129500698): low-density lipoprotein receptor-related protein 5 [K03068]
* WNT9B (129500703): protein Wnt-9b [K01064]
* TGFB1 (129500810): transforming growth factor beta-1 proprotein isoform X1 [K13375]
* CCNE1 (129501012): G1/S-specific cyclin-E1 [K06626]
* BAX (129501028): apoptosis regulator BAX isoform X1 [K02159]
* 129501190: regenerating islet-derived protein 4 [K22244]
* WNT2B (129501220): protein Wnt-2b isoform X1 [K00182]
* NRAS (129501466): GTPase NRas [K07828]
* REG4 (129501538): regenerating islet-derived protein 4 [K22244]
* CTNNA2 (129501541): catenin alpha-2 [K05691]
* RPS6KB2 (129501834): ribosomal protein S6 kinase beta-2 isoform X1 [K04688; EC 2.7.11.1]
* FGF5 (129501850): fibroblast growth factor 5 isoform X1 [K04358]
* 129502349: mitogen-activated protein kinase 1/3 [K04371; EC 2.7.11.24]
* MYC (129502657): myc proto-oncogene protein [K04377]
* MET (129502777): LOW QUALITY PROTEIN: hepatocyte growth factor receptor [K05099; EC 2.7.10.1]
* WNT2 (129502893): protein Wnt-2 [K00182]
* WNT16 (129502963): protein Wnt-16 isoform X1 [K01558]
* CCND1 (129502968): G1/S-specific cyclin-D1 [K04503]
* FGF3 (129503172): fibroblast growth factor 3 [K04358]
* FGF19 (129503174): fibroblast growth factor 19 [K22603]
* WNT5B (129503341): protein Wnt-5b isoform X1 [K00444]
* FGF23 (129503368): fibroblast growth factor 23 [K22428]
* FGF6 (129503472): fibroblast growth factor 6 isoform X1 [K04358]
* GSK3B (129503652): glycogen synthase kinase-3 beta isoform X1 [K03083; EC 2.7.11.26]
* FGF2 (129504328): fibroblast growth factor 2 [K18497]
* GAB1 (129504382): GRB2-associated-binding protein 1 isoform X1 [K09593]
* FGF9 (129504579): fibroblast growth factor 9 [K04358]
* CDX2 (129504648): homeobox protein CDX-2 isoform X1 [K22234]
* 129505236: DNA mismatch repair protein Mlh1-like [K08734]
* KRAS (129505561): GTPase KRas isoform X1 [K07827]
* ERBB2 (129505762): receptor tyrosine-protein kinase erbB-2 isoform X1 [K05083; EC 2.7.10.1]
* SMAD3 (129506293): mothers against decapentaplegic homolog 3 isoform X1 [K23605]
* FGF7 (129506303): fibroblast growth factor 7 isoform X1 [K04358]
* MAP2K1 (129506345): dual specificity mitogen-activated protein kinase kinase 1 [K04368; EC 2.7.12.2]
* SHC4 (129506392): SHC-transforming protein 4 [K17449]
* WNT11 (129506696): protein Wnt-11 [K01384]
* FZD4 (129506743): frizzled-4 [K02354]
* WNT3 (129506798): LOW QUALITY PROTEIN: proto-oncogene Wnt-3 [K00312]
* RARB (129506911): retinoic acid receptor beta isoform X1 [K08528]
* CTNNB1 (129506984): catenin beta-1 [K02105]
* PIK3CB (129507069): phosphatidylinositol 4,5-bisphosphate 3-kinase catalytic subunit beta isoform [K00922; EC 2.7.1.153]
* AXIN2 (129507164): axin-2 isoform X1 [K04385]
* TGFBR2 (129507207): TGF-beta receptor type-2 [K04388; EC 2.7.11.30]
* MLH1 (129507335): DNA mismatch repair protein Mlh1 [K08734]
* E2F3 (129507839): transcription factor E2F3 isoform X1 [K06620]
* MAPK1 (129507918): mitogen-activated protein kinase 1 [K04371; EC 2.7.11.24]
* FZD10 (129508175): frizzled-10 [K02842]
* SMAD2 (129508622): mothers against decapentaplegic homolog 2 isoform X1 [K04500]
* SHC1 (129508769): SHC-transforming protein 1 isoform X1 [K06279]
* AKT3 (129508823): RAC-gamma serine/threonine-protein kinase [K04456; EC 2.7.11.1]
* FGF10 (129509339): fibroblast growth factor 10 [K04358]
* CSNK1A1 (129509530): casein kinase I isoform X1 [K08957; EC 2.7.11.1]
* FGF18 (129509565): fibroblast growth factor 18 [K04358]
* RXRA (129510105): retinoic acid receptor RXR-alpha isoform X1 [K08524]
* FZD2 (129510346): frizzled-2 [K02235]
* SOS1 (129510881): son of sevenless homolog 1 isoform X1 [K03099]
* TCF7L1 (129510910): transcription factor 7-like 1 [K04490]
* RPS6KB1 (129510988): ribosomal protein S6 kinase beta-1 isoform X1 [K04688; EC 2.7.11.1]
* CDK2 (129511299): cyclin-dependent kinase 2 isoform X1 [K02206; EC 2.7.11.22]
* GRB2 (129511906): growth factor receptor-bound protein 2 [K04364]
* WNT7B (129511925): protein Wnt-7b isoform X1 [K00572]
* RXRB (129512540): retinoic acid receptor RXR-beta isoform X1 [K08525]
* CDKN1A (129512989): cyclin-dependent kinase inhibitor 1 [K06625]
* BAK1 (129513046): bcl-2 homologous antagonist/killer isoform X1 [K14021]
* MTOR (129513263): serine/threonine-protein kinase mTOR [K07203; EC 2.7.11.1]
* PIK3R1 (129513452): phosphatidylinositol 3-kinase regulatory subunit alpha isoform X1 [K02649]
* WNT4 (129513678): protein Wnt-4 isoform X1 [K00408]
* FGF1 (129514194): fibroblast growth factor 1 isoform X1 [K18496]
* E2F2 (129514246): transcription factor E2F2 [K09389]
* 129514527: apoptosis regulator Bcl-2 isoform X1 [K02161]
* 129514601: mothers against decapentaplegic homolog 4 [K04501]
* 129514778: RAC serine/threonine-protein kinase [K04456; EC 2.7.11.1]
* WNT9A (129514999): protein Wnt-9a [K01064]
* WNT3A (129515047): protein Wnt-3a [K00312]
* TGFB2 (129515208): transforming growth factor beta-2 proprotein isoform X1 [K13376]
* RXRG (129515284): retinoic acid receptor RXR-gamma isoform X1 [K08526]
* BRAF (129515848): serine/threonine-protein kinase B-raf isoform X1 [K04365; EC 2.7.11.1]
* FGF20 (129516186): fibroblast growth factor 20 [K04358]
* SHH (129516222): sonic hedgehog protein [K11988]
* RB1 (129516428): retinoblastoma-associated protein isoform X1 [K06618]
* LRP6 (129517122): low-density lipoprotein receptor-related protein 6 [K03068]
* CDKN1B (129517176): cyclin-dependent kinase inhibitor 1B [K06624]
* WNT10B (129517200): protein Wnt-10b [K01357]
* WNT1 (129517408): proto-oncogene Wnt-1 [K03209]
* 129517633: RAC serine/threonine-protein kinase [K04456; EC 2.7.11.1]
* ARAF (129518309): serine/threonine-protein kinase A-Raf [K08845; EC 2.7.11.1]
* FGF16 (129518363): fibroblast growth factor 16 [K04358]
* GADD45A (129519073): growth arrest and DNA damage-inducible protein GADD45 alpha [K04402]
* MAPK3 (129519082): mitogen-activated protein kinase 3 [K04371; EC 2.7.11.24]
* AXIN1 (129519365): axin-1 isoform X1 [K02157]
* APC (129519526): adenomatous polyposis coli protein isoform X1 [K02085]
* FZD9 (129519529): frizzled-9 [K02842]
* PIK3R3 (129520803): phosphatidylinositol 3-kinase regulatory subunit gamma isoform X1 [K02649]
* POLK (129521032): DNA polymerase kappa isoform X1 [K03511; EC 2.7.7.7]
* LEF1 (129521205): lymphoid enhancer-binding factor 1 isoform X1 [K04492]
* EGF (129521218): pro-epidermal growth factor isoform X1 [K04357]
* APC2 (129521503): LOW QUALITY PROTEIN: adenomatous polyposis coli protein 2 [K02085]
* WNT5A (129521805): protein Wnt-5a isoform X1 [K00444]
* GADD45B (129521889): growth arrest and DNA damage-inducible protein GADD45 beta [K04402]
* WNT7A (129521980): protein Wnt-7a [K00572]
* FGF22 (129521996): fibroblast growth factor 22 isoform X1 [K04358]
* PIK3R2 (129522073): phosphatidylinositol 3-kinase regulatory subunit beta [K02649]
* SHC2 (129522289): SHC-transforming protein 2 [K17447]
* MAP2K2 (129522322): dual specificity mitogen-activated protein kinase kinase 2 [K04369; EC 2.7.12.2]
* RAF1 (129522592): RAF proto-oncogene serine/threonine-protein kinase isoform X1 [K04366; EC 2.7.11.1]
* FZD5 (129522741): LOW QUALITY PROTEIN: frizzled-5 [K02375]
* FZD7 (129522877): frizzled-7 isoform X1 [K02432]
* WNT10A (129522994): protein Wnt-10a [K01357]
* WNT6 (129523023): protein Wnt-6 [K00445]
* FGFR2 (129523284): fibroblast growth factor receptor 2 isoform X1 [K05093; EC 2.7.10.1]
* 129523327: frequently rearranged in advanced T-cell lymphomas 2 [K03096]
* 129523328: frequently rearranged in advanced T-cell lymphomas 1 [K03069]

## Compounds on the reference map, across all species
DNA; Retinoate; Phosphatidylinositol-3,4,5-trisphosphate; 9-cis-Retinoic acid

## Diseases
* Gastric cancer (H00018)

## Related pathways
* MAPK signaling pathway; Cell cycle; p53 signaling pathway; PI3K-Akt signaling pathway; Wnt signaling pathway; TGF-beta signaling pathway; Adherens junction
